Organism: Glycine max
Source: MapMan bin assignment (PLAZA 5.0)

Regulatory (21):
Glyma.18G298800, BFT, FT3A, FT5B, TFL1.4, MFT, FT5A, FT2B, Glyma.02G069500, CEN3, FT2C, CEN4, TFL1A, DT1, CEN1, FT1A, FT3B, FT1B, CEN2, FTL4, FT2A

MapMan bin: Multi-process regulation > PEB protein-dependent signalling
Identifier: 27.8
Parent bin: Multi-process regulation
Child terms with annotated genes: Multi-process regulation > PEB protein-dependent signalling > regulatory protein (PEBP) (21)
